Organism: Homo sapiens
Evidence: text mining, prediction, high-throughput screens or automatic expansion of pathway diagrams; not curated as such by hand

Text-mined or predicted regulation:
- AR (Androgen receptor) regulates transcription of [this gene product] [HTRIdb, PAZAR, DoRothEA confidence D; PMID 20610535]
- ESR1 (Estrogen receptor) regulates transcription of [this gene product] [HTRIdb, PAZAR, DoRothEA confidence D; PMID 18414489]
- MYC (Myc proto-oncogene protein) regulates transcription of [this gene product] [HTRIdb, ReMap, DoRothEA confidence D; PMID 18414489]
- PAX6 (Paired box protein Pax-6) induces transcription of [this gene product] [GEREDB; PMID 11718832]
- Transcription factors without a cited paper, each regulates transcription of [this gene product]: AHR, CLOCK, HIF1A, KLF9, MBD2, MYOD1, NR2F1, PAX8, PRDM14, REST, SETDB1, SNAI2, ZNF143 [ReMap, DoRothEA confidence D]; ARNT, HSF1 [HOCOMOCO, ReMap, DoRothEA confidence C]; CEBPA, E2F1, EGR1, ETS1, FOS, FOXA1, FOXP1, GATA3, HNF4A, RUNX1, SOX2, STAT1, TFAP2C, ZNF263 [PAZAR, DoRothEA confidence D]; CTCF, MITF [PAZAR, ReMap, DoRothEA confidence B]

Target: CDH4
Identifier: P55283
Protein name: Cadherin-4